Histidine metabolism in Nocardioides alpinus CGMCC 1 10697
Subsystem of EMBL GEMs Nocardioides alpinus CGMCC 1 10697, a genome-scale metabolic model of Nocardioides alpinus CGMCC 1 10697. It holds 17 reactions and 16 genes.
The model file names no subsystems; reactions are grouped by the subsystem or pathway that their identifiers have in BiGG, VMH, KEGG or MetaCyc, so a group may be only a fragment of its pathway.

reaction | equation | compartment | EC | gene rule | PMID
Allantoate amidinohydrolase  reversible | Allantoate + H2O <-> (-)-Ureidoglycolate + Urea | cytosol | 3.5.3.4 | WP_091194756.1 | -
Phosphoribosylpyrophosphate synthetase | ATP + Alpha-D-Ribose 5-phosphate <-> AMP + H+ + 5-Phospho-alpha-D-ribose 1-diphosphate | cytosol | 2.7.6.1 | WP_091193627.1 | -
ATP phosphoribosyltransferase | ATP + 5-Phospho-alpha-D-ribose 1-diphosphate -> Diphosphate + 1-(5-Phosphoribosyl)-ATP | cytosol | 2.4.2.17 | WP_091199271.1 | -
Phosphoribosyl-ATP pyrophosphatase | H2O + 1-(5-Phosphoribosyl)-ATP -> H+ + Diphosphate + 1-(5-Phosphoribosyl)-AMP | cytosol | 3.6.1.31 | WP_091199272.1 | -
Phosphoribosyl-AMP cyclohydrolase | H2O + 1-(5-Phosphoribosyl)-AMP -> 1-(5-Phosphoribosyl)-5-[(5-phosphoribosylamino)methylideneamino]imidazole-4-carboxamide | cytosol | 3.5.4.19 | WP_091201499.1 | -
1-(5-phosphoribosyl)-5-[(5-phosphoribosylamino)methylideneamino)imidazole-4-carboxamide isomerase | 1-(5-Phosphoribosyl)-5-[(5-phosphoribosylamino)methylideneamino]imidazole-4-carboxamide <-> 5-[(5-phospho-1-deoxyribulos-1-ylamino)methylideneamino]-1-(5-phosphoribosyl)imidazole-4-carboxamide | cytosol | 5.3.1.16 | WP_091195630.1 | -
Imidazole-glycerol-3-phosphate synthase | L-Glutamine + 5-[(5-phospho-1-deoxyribulos-1-ylamino)methylideneamino]-1-(5-phosphoribosyl)imidazole-4-carboxamide -> 5-Amino-1-(5-Phospho-D-ribosyl)imidazole-4-carboxamide + D-erythro-1-(Imidazol-4-yl)glycerol 3-phosphate + L-Glutamate + H+ | cytosol | 4.1.3.- | WP_091195625.1 | -
Imidazoleglycerol-phosphate dehydratase | D-erythro-1-(Imidazol-4-yl)glycerol 3-phosphate -> H2O + 3-(Imidazol-4-yl)-2-oxopropyl phosphate | cytosol | 4.2.1.19 | WP_091195659.1 | -
Histidinol-phosphate transaminase | L-Glutamate + 3-(Imidazol-4-yl)-2-oxopropyl phosphate -> 2-Oxoglutarate + L-Histidinol phosphate | cytosol | 2.6.1.9 | WP_091194956.1 or WP_091195662.1 | -
Histidinol-phosphatase | H2O + L-Histidinol phosphate -> L-Histidinol + Phosphate | cytosol | 3.1.3.15 | WP_091199506.1 | -
Histidinol dehydrogenase | H2O + L-Histidinol + 2 Nicotinamide adenine dinucleotide -> 3 H+ + L-Histidine + 2 Nicotinamide adenine dinucleotide - reduced | cytosol | 1.1.1.23 | WP_091196812.1 | -
Histidase r | L-Histidine -> Ammonium + Urocanate | cytosol | 4.3.1.3 | WP_091195496.1 | -
Urocanase | H2O + Urocanate -> 4-Imidazolone-5-propanoate | cytosol | 4.2.1.49 | WP_091194785.1 | -
Imidazolonepropionase | H2O + 4-Imidazolone-5-propanoate -> H+ + N-Formimidoyl-L-glutamate | cytosol | 3.5.2.7 | WP_091194749.1 | -
Formimidoylglutamase | H+ + H2O + N-Formimidoyl-L-glutamate -> L-Glutamate + Formamide | cytosol | 3.5.3.8 | - | -
FORGLUIH | 2 H+ + H2O + N-Formimidoyl-L-glutamate -> Ammonia + N-Formyl-L-glutamate | cytosol | 3.5.3.13 | WP_091194753.1 | -
N-Formyl-L-glutamate amidohydrolase | H2O + N-Formyl-L-glutamate -> Formate + L-Glutamate + 2 H+ | cytosol | 3.5.1.68 | - | -